# Glycolysis / Gluconeogenesis - Campylobacter molothri
KEGG pathway cmol00010
Organism: Campylobacter molothri (Prokaryotes > Bacteria > Campylobacterota > Campylobacter)
Genes are placed on KEGG's reference pathway by orthology. The organism may not use every step.
Only part of this genome's gene assignments is listed here.
Class: Metabolism > Carbohydrate metabolism

Glycolysis is the process of converting glucose into pyruvate and generating small amounts of ATP (energy) and NADH (reducing power). It is a central pathway that produces important precursor metabolites: six-carbon compounds of glucose-6P and fructose-6P and three-carbon compounds of glycerone-P, glyceraldehyde-3P, glycerate-3P, phosphoenolpyruvate, and pyruvate. Acetyl-CoA, another important precursor metabolite, is produced by oxidative decarboxylation of pyruvate. When the enzyme genes of this pathway are examined in completely sequenced genomes, the reaction steps of three-carbon compounds from glycerone-P to pyruvate form a conserved core module, which is found in almost all organisms and which sometimes contains operon structures in bacterial genomes. Gluconeogenesis is a synthesis pathway of glucose from noncarbohydrate precursors. It is essentially a reversal of glycolysis with minor variations of alternative paths.

## Gluconeogenesis, oxaloacetate => fructose-6P (module M00003, complete in this genome)
Step 1: Oxaloacetate => Phosphoenolpyruvate. ATP + Oxaloacetate <=> ADP + Phosphoenolpyruvate + CO2 (R00341, EC 4.1.1.49). Catalysed by phosphoenolpyruvate carboxykinase (ATP): pckA (CMOL_0524).
Step 2: Phosphoenolpyruvate <=> 2-Phospho-D-glycerate. 2-Phospho-D-glycerate <=> Phosphoenolpyruvate + H2O (R00658, EC 4.2.1.11). Catalysed by enolase 1/2/3: eno (CMOL_1485).
Step 3: 2-Phospho-D-glycerate <=> 3-Phospho-D-glycerate (R01518, EC 5.4.2.12). Catalysed by 2,3-bisphosphoglycerate-independent phosphoglycerate mutase: pgm (CMOL_0217).
Step 4: 3-Phospho-D-glycerate <=> 3-Phospho-D-glyceroyl phosphate. ATP + 3-Phospho-D-glycerate <=> ADP + 3-Phospho-D-glyceroyl phosphate (R01512, EC 2.7.2.3). Catalysed by phosphoglycerate kinase: pgk (CMOL_1086).
Step 5: 3-Phospho-D-glyceroyl phosphate <=> D-Glyceraldehyde 3-phosphate. D-Glyceraldehyde 3-phosphate + Orthophosphate + NAD+ <=> 3-Phospho-D-glyceroyl phosphate + NADH + H+ (R01061, EC 1.2.1.12). Catalysed by glyceraldehyde 3-phosphate dehydrogenase (phosphorylating): gapA (CMOL_1087).
Step 6: D-Glyceraldehyde 3-phosphate <=> Glycerone phosphate (R01015, EC 5.3.1.1). Catalysed by triosephosphate isomerase (TIM): tpiA (CMOL_1085).
Step 7: Glycerone phosphate + D-Glyceraldehyde 3-phosphate <=> D-Fructose 1,6-bisphosphate. D-Fructose 1,6-bisphosphate <=> Glycerone phosphate + D-Glyceraldehyde 3-phosphate (R01068, EC 4.1.2.13). Catalysed by fructose-bisphosphate aldolase, class II: fbaA (CMOL_0294).
Step 8: D-Fructose 1,6-bisphosphate => D-Fructose 6-phosphate. D-Fructose 1,6-bisphosphate + H2O <=> D-Fructose 6-phosphate + Orthophosphate (R00762, EC 3.1.3.11). Catalysed by fructose-1,6-bisphosphatase I: fbp (CMOL_0630).

## Glycolysis (Embden-Meyerhof pathway), glucose => pyruvate (module M00001, partly present)
Step 1: alpha-D-Glucose => alpha-D-Glucose 6-phosphate. ATP + alpha-D-Glucose <=> ADP + alpha-D-Glucose 6-phosphate (R01786, EC 2.7.1.2). Catalysed by glucokinase: glk (CMOL_0488).
Step 2: alpha-D-Glucose 6-phosphate <=> D-Fructose 6-phosphate (R13199, EC 5.3.1.9). Catalysed by glucose-6-phosphate isomerase: pgiB (CMOL_0489), pgi (CMOL_1195).
Step 3: D-Fructose 6-phosphate => D-Fructose 1,6-bisphosphate. Reaction R00756 or R05805.
Step 4: D-Fructose 1,6-bisphosphate <=> Glycerone phosphate + D-Glyceraldehyde 3-phosphate. Reaction R01068 (fbaA), as in step 7 of module M00003.
Step 5: Glycerone phosphate <=> D-Glyceraldehyde 3-phosphate. Reaction R01015 (tpiA), as in step 6 of module M00003.
Step 6: D-Glyceraldehyde 3-phosphate <=> 3-Phospho-D-glyceroyl phosphate. Reaction R01061 (gapA), as in step 5 of module M00003.
Step 7: 3-Phospho-D-glyceroyl phosphate <=> 3-Phospho-D-glycerate. Reaction R01512 (pgk), as in step 4 of module M00003.
Step 8: 3-Phospho-D-glycerate <=> 2-Phospho-D-glycerate. Reaction R01518 (pgm), as in step 3 of module M00003.
Step 9: 2-Phospho-D-glycerate <=> Phosphoenolpyruvate. Reaction R00658 (eno), as in step 2 of module M00003.
Step 10: Phosphoenolpyruvate => Pyruvate. ATP + Pyruvate <=> ADP + Phosphoenolpyruvate (R00200, EC 2.7.1.40). Catalysed by pyruvate kinase: pykF (CMOL_0166).

## Further reactions
  Pyruvate <=> Acetyl-CoA. 2 Reduced ferredoxin + Acetyl-CoA + CO2 + 2 H+ <=> 2 Oxidized ferredoxin + Pyruvate + CoA (R01196, EC 1.2.7.1, 1.2.7.11). Catalysed by 2-oxoglutarate/2-oxoacid ferredoxin oxidoreductase subunit alpha: oorA (CMOL_0918); 2-oxoglutarate/2-oxoacid ferredoxin oxidoreductase subunit beta: oorB (CMOL_0917); pyruvate-ferredoxin/flavodoxin oxidoreductase: por (CMOL_1150).
  alpha-D-Glucose <=> beta-D-Glucose (R01602, EC 5.1.3.3). Catalysed by aldose 1-epimerase: galM (CMOL_1214).
  beta-D-Glucose => beta-D-Glucose 6-phosphate. ATP + beta-D-Glucose <=> ADP + beta-D-Glucose 6-phosphate (R01600, EC 2.7.1.2). Catalysed by glucokinase: glk.
  alpha-D-Glucose 6-phosphate <=> beta-D-Glucose 6-phosphate (R02739, EC 5.3.1.9). Catalysed by glucose-6-phosphate isomerase: pgiB, pgi.
  alpha-D-Glucose 6-phosphate <=> beta-D-Fructose 6-phosphate (R02740, EC 5.3.1.9). Catalysed by glucose-6-phosphate isomerase: pgiB, pgi.
  Ethanol <=> Acetaldehyde. Ethanol + NADP+ <=> Acetaldehyde + NADPH + H+ (R00746, EC 1.1.1.2). Catalysed by alcohol dehydrogenase (NADP+): CMOL_1202.
  D-Glucose 1-phosphate <=> alpha-D-Glucose 6-phosphate (R00959, EC 5.4.2.2). Catalysed by phosphomannomutase / phosphoglucomutase: CMOL_1091.

## Modules complete in this genome
  Glycolysis, core module involving three-carbon compounds (M00002)
  Gluconeogenesis, oxaloacetate => fructose-6P (M00003)
  Pyruvate oxidation, pyruvate => acetyl-CoA (M00307)
